Target: Gmip
Organism: Mus musculus (translated from human by orthology)
Identifier: Q6PGG2
Protein name: GEM-interacting protein

Regulation collected from pathway and interaction resources:
- Binding partners, no direction known: Gem [HPRD, Lit-BM-17; PMID 12093360]